GMP biosynthesis via salvage pathway in Bradyrhizobium nitroreducens

Class: Purine metabolism. Proteins placed by automatic annotation (unreviewed entries).

Sub-pathway: GMP from guanine
Step 1 of 1: hypoxanthine phosphoribosyltransferase (EC 2.4.2.8); xanthine phosphoribosyltransferase (EC 2.4.2.22). Genes: gpt (TSA1_12805, A0A2M6UAK4)
  IMP + diphosphate = hypoxanthine + 5-phospho-alpha-D-ribose 1-diphosphate [RHEA:17973]
  GMP + diphosphate = guanine + 5-phospho-alpha-D-ribose 1-diphosphate [RHEA:25424]
  XMP + diphosphate = xanthine + 5-phospho-alpha-D-ribose 1-diphosphate [RHEA:10800]
